UDP-alpha-D-xylose biosynthesis in Rhodospirillum rubrum ATCC 11170

Class: Nucleotide-sugar biosynthesis. Proteins placed by automatic annotation (unreviewed entries).

Other members. Genes: Rru_A3252 (Q2RP98)
